Reactions with no subsystem in Puniceibacterium sediminis DSM 29052
Subsystem of EMBL GEMs Puniceibacterium sediminis DSM 29052, a genome-scale metabolic model of Puniceibacterium sediminis DSM 29052. It holds 18 reactions and 14 genes.

reaction | equation | compartment | EC | gene rule | PMID
ALCD3: Alcohol dehydrogenase (propanol) | NAD+ + 1-Propanol <=> H+ + NADH + Propanal | cytosol | 1.1.1.202 | WP_089269439.1 or WP_089273045.1 | -
ASR2: Arsenate reductase (thioredoxin) | Arsenate + Reduced thioredoxin => Arsenite + H2O + Oxidized thioredoxin | cytosol | 1.20.4.4 | WP_089273929.1 | -
ECOAH5_2: 3 hydroxyacyl CoA dehydratase  3 hydroxydodecanoyl CoA | (S)-3-Hydroxydodecanoyl-CoA <=> H2O + Trans Dodec 2 enoyl CoA | cytosol | - | WP_089269014.1 or WP_089273647.1 | -
GRXR: Glutaredoxin reductase | Glutaredoxin (oxidized) + 2 Reduced glutathione => Glutaredoxin (reduced) + Oxidized glutathione | cytosol | 1.8.4.2 | WP_089269352.1 | -
SCYSSL_1: SCYSSL | 2 Reduced glutathione + S-Sulfo-L-cysteine <=> L-Cysteine + Oxidized glutathione + H+ + Sulfite | cytosol | - | - | -
Growth: Biomass reaction | 0.000215957 10-Formyltetrahydrofolate + 0.497466 L-Alanine + 0.000215957 S-Adenosyl-L-methionine + 0.286451 L-Arginine + 0.233442 L-Asparagine + 0.233442 L-Aspartate + 52.4155 ATP + 0.00504062 Calcium + 0.00504062 Chloride + 0.000557809 CoA + 9.68419e-05 Co2+ + 0.129292 CTP + 0.000686609 Cu2+ + 0.0886878 L-Cysteine + 0.0253397 DATP + 0.0261638 DCTP + 0.0261638 DGTP + 0.0253397 DTTP + 0.000215957 FAD + 0.00650293 Fe2+ + 0.00756142 Fe3+ + 0.254849 L-Glutamine + 0.254849 L-Glutamate + 0.59329 Glycine + 0.208303 GTP + 47.0666 H2O + 0.0917461 L-Histidine + 0.281354 L-Isoleucine + 0.189029 Potassium + 0.436303 L-Leucine + 0.332324 L-Lysine + 0.148832 L-Methionine + 0.00840103 Magnesium + 0.000215957 5,10-Methylenetetrahydrofolate + 0.000669178 Mn2+ + 9.68419e-05 Menaquinol 8 + 0.00177318 NAD+ + 0.000432883 NADP+ + 0.179414 L-Phenylalanine + 0.214074 L-Proline + 0.000215957 Pyridoxal 5'-phosphate + 0.000215957 Riboflavin + 0.208977 L-Serine + 0.004201 Sulfate + 0.000215957 5,6,7,8-Tetrahydrofolate + 0.000215957 Thiamine diphosphate + 0.245675 L-Threonine + 0.0550478 L-Tryptophan + 0.133541 L-Tyrosine + 0.0968419 Undecaprenyl-diphospho-N-acetylmuramoyl-(N-acetylglucosamine)-L-ala-D-glu-meso-2,6-diaminopimeloyl-D-ala-D-ala + 0.139553 UTP + 0.409798 L-Valine + 0.000330231 Zinc => 52.2462 ADP + 52.2462 H+ + 52.242 Phosphate + 0.749462 Diphosphate | cytosol | - | - | -
HACD1_2: 3 hydroxyacyl CoA dehydrogenase  acetoacetyl CoA | Acetoacetyl-CoA + H+ + NADH <=> NAD+ + S 3 Hydroxybutyryl CoA | cytosol | - | WP_089270053.1 | -
ECOAH1_2: 3 hydroxyacyl CoA dehydratase  3 hydroxybutanoyl CoA | S 3 Hydroxybutyryl CoA <=> Crotonoyl-CoA + H2O | cytosol | - | WP_089269014.1 or WP_089273647.1 | -
KARA1i: Acetohydroxy acid isomeroreductase | (S)-2-Acetolactate + H+ + NADPH => (R)-2,3-Dihydroxy-3-methylbutanoate + NADP+ | cytosol | 1.1.1.86 | WP_089269894.1 | -
KAT2: 3-ketoacyl-CoA thiolase | 3-Oxohexanoyl-CoA + CoA => Acetyl-CoA + Butanoyl-CoA | cytosol | 2.3.1.9 | WP_089273645.1 | -
HMGCOASi: Hydroxymethylglutaryl CoA synthase (ir) | Acetoacetyl-CoA + Acetyl-CoA + H2O => CoA + H+ + Hydroxymethylglutaryl CoA | cytosol | 2.3.3.10 | - | -
PGAMTi: Phosphoglucosamine mutase | D-Glucosamine 6-phosphate => D-Glucosamine 1-phosphate | cytosol | 5.4.2.10 | WP_089270136.1 | -
PGK_1: Phosphoglycerate kinase | 3-Phospho-D-glyceroyl phosphate + ADP <=> 3-Phospho-D-glycerate + ATP | cytosol | - | WP_089271353.1 | -
SDPTAi: Succinyldiaminopimelate transaminase | L-Glutamate + N-Succinyl-2-L-amino-6-oxoheptanedioate => 2-Oxoglutarate + N-Succinyl-LL-2,6-diaminoheptanedioate | cytosol | 2.6.1.17 | WP_089271649.1 | -
XYLI2i: Xylose isomerase | D-Fructose => D-Glucose | cytosol | 5.3.1.5 | WP_089268997.1 | -
CYSTGL_1: Cystathionine g lyase | H2O + L Cystathionine => 2-Oxobutanoate + L-Cysteine + Ammonium | cytosol | - | WP_089269635.1 | -
CYSTL_1: Cystathionine b lyase | H2O + L Cystathionine => L-Homocysteine + Ammonium + Pyruvate | cytosol | - | WP_089269635.1 | -
CYSTS_2: Cystathionine b synthase | L-Homocysteine + L-Serine => H2O + L Cystathionine | cytosol | - | - | -